Glycolysis in Salipaludibacillus aurantiacus

Class: Carbohydrate degradation. Proteins placed by automatic annotation (unreviewed entries).

Sub-pathway: D-glyceraldehyde 3-phosphate and glycerone phosphate from D-glucose
Step 2 of 4: glucose-6-phosphate isomerase (EC 5.3.1.9). Genes: SAMN05518684_108112 (A0A1H9UQW9), SAMN05518684_108113 (A0A1H9UR38), pgi (SAMN05518684_11735, A0A1H9WIQ8)
  alpha-D-glucose 6-phosphate = beta-D-fructose 6-phosphate [RHEA:11816]
Step 3 of 4: 6-phosphofructokinase (EC 2.7.1.11). Genes: pfkA (SAMN05518684_1059, A0A1H9SX36), pfkA (SAMN05518684_11362, A0A1H9VY87), pfkA (SAMN05518684_1315, A0A1H9XBJ3)
  beta-D-fructose 6-phosphate + ATP = beta-D-fructose 1,6-bisphosphate + ADP + H(+) [RHEA:16109]

Sub-pathway: D-glyceraldehyde 3-phosphate from glycerone phosphate
Step 1 of 1: triose-phosphate isomerase (EC 5.3.1.1). Genes: tpiA (SAMN05518684_1273, A0A1H9X6F3)
  D-glyceraldehyde 3-phosphate = dihydroxyacetone phosphate [RHEA:18585]

Sub-pathway: pyruvate from D-glyceraldehyde 3-phosphate
Step 2 of 5: phosphoglycerate kinase (EC 2.7.2.3). Genes: pgk (SAMN05518684_1274, A0A1H9X6G5)
  (2R)-3-phosphoglycerate + ATP = (2R)-3-phospho-glyceroyl phosphate + ADP [RHEA:14801]
Step 3 of 5: phosphoglycerate mutase (2,3-diphosphoglycerate-dependent) (EC 5.4.2.11); phosphoglycerate mutase (2,3-diphosphoglycerate-independent) (EC 5.4.2.12). Genes: gpmI (SAMN05518684_1272, A0A1H9X6L3)
  (2R)-2-phosphoglycerate = (2R)-3-phosphoglycerate [RHEA:15901]
Step 4 of 5: phosphopyruvate hydratase (EC 4.2.1.11). Genes: eno (SAMN05518684_1271, A0A1H9X6F1)
  (2R)-2-phosphoglycerate = phosphoenolpyruvate + H2O [RHEA:10164]
Step 5 of 5: pyruvate kinase (EC 2.7.1.40). Genes: SAMN05518684_10510 (A0A1H9SX54)
  pyruvate + ATP = phosphoenolpyruvate + ADP + H(+) [RHEA:18157]

Not placed at a step:
Other members. Genes: SAMN05518684_10414 (A0A1H9S418)
